L-threonine biosynthesis in Salmonella enterica subsp. enterica serovar Typhimurium str. 14028S

Class: Amino-acid biosynthesis. Proteins placed by automatic annotation (unreviewed entries).

Sub-pathway: L-threonine from L-aspartate
Step 1 of 5: aspartate kinase (EC 2.7.2.4). Genes: lysC (STM14_5074, A0A0F6BA61)
  L-aspartate + ATP = 4-phospho-L-aspartate + ADP [RHEA:23776]
Step 1 of 5: aspartate kinase (EC 2.7.2.4); homoserine dehydrogenase (EC 1.1.1.3). Genes: thrA (STM14_0002, A0A0F6AWB8), metL (STM14_4929, A0A0F6B9T4)
  L-aspartate + ATP = 4-phospho-L-aspartate + ADP [RHEA:23776]
  L-homoserine + NAD(+) = L-aspartate 4-semialdehyde + NADH + H(+) [RHEA:15757]
  L-homoserine + NADP(+) = L-aspartate 4-semialdehyde + NADPH + H(+) [RHEA:15761]
Step 2 of 5: aspartate-semialdehyde dehydrogenase (EC 1.2.1.11). Genes: asd (STM14_4260, A0A0F6B801)
  L-aspartate 4-semialdehyde + phosphate + NADP(+) = 4-phospho-L-aspartate + NADPH + H(+) [RHEA:24284]
Step 4 of 5: homoserine kinase (EC 2.7.1.39). Genes: thrB (STM14_0003, A0A0F6AWB9)
  L-homoserine + ATP = O-phospho-L-homoserine + ADP + H(+) [RHEA:13985]
Step 5 of 5: threonine synthase (EC 4.2.3.1). Genes: thrC (STM14_0004, A0A0F6AWC0)
  O-phospho-L-homoserine + H2O = L-threonine + phosphate [RHEA:10840]
